Redox homeostasis > thiol-based redox regulation > methionine sulfoxide reductase activities > methionine R-enantiomer sulfoxide reductase (MsrB)
Chara braunii, MapMan bin assignment (PLAZA 5.0)

Identifier: 10.4.4.2
Parent bin: Redox homeostasis > thiol-based redox regulation > methionine sulfoxide reductase activities

Genes assigned to this bin (2):
- CBR_g3238
- CBR_g41095
